A KEGG organism pathway
Organism: Citrobacter koseri (Prokaryotes > Bacteria > Enterobacteria > Citrobacter)
Projected from a reference pathway through KEGG orthologs, so not all of it need apply to this organism.

Genes:
CKO_02469: hypothetical protein [K01581; EC 4.1.1.17]
CKO_04340: hypothetical protein [K01581; EC 4.1.1.17]
CKO_01263: hypothetical protein [K00411; EC 7.1.1.8]

Name of this pathway: Efferocytosis - Citrobacter koseri
KEGG pathway cko04148
Class: Cellular Processes > Transport and catabolism
